MapMan bin: Protein biosynthesis > organelle machinery > plastidial ribosome biogenesis > large ribosomal subunit proteome > component uL24c
Species: Beta vulgaris subsp. vulgaris
Database: MapMan bin assignment (MapMan store resource 534)
Identifier: 17.6.2.2.22
Parent bin: Protein biosynthesis > organelle machinery > plastidial ribosome biogenesis > large ribosomal subunit proteome

Genes assigned to this bin (1):
- bv4_092280_dnki
